Gut microbiome atlas model msp_1329: Reactions with no subsystem (part 1 of 2)
Organism: Veillonella tobetsuensis (metagenomic species pangenome msp_1329)
339 reactions.

1. Triphosphate phosphohydrolase (rxn00106), EC 3.6.1.25, 3.6.1.1
   Phosphate + PPi => H2O + Triphosphate  (cytosol)

2. ATP:polyphosphate phosphotransferase (rxn00104), EC 2.7.4.1
   ADP + H+ + Triphosphate => ATP + PPi  (cytosol)

3. adenylate kinase (Inorganic triphosphate) (rxn10052), EC 2.7.4.3
   AMP + H+ + Triphosphate <=> ADP + PPi  (cytosol)

4. Adenosine 3',5'-bisphosphate 3'(2')-phosphohydrolase (rxn00137), EC 3.1.3.7
   H2O + Adenosine 3-5-bisphosphate => Phosphate + AMP + H+  (cytosol)

5. S-Adenosyl-L-homocysteine aminohydrolase (rxn00142), EC 3.5.4.28
   NH3 + S-Inosyl-L-homocysteine => H2O + S-Adenosyl-homocysteine + H+  (cytosol)

6. S-Adenosyl-L-methionine:uroporphyrin-III C-methyltransferase (rxn02776), EC 2.1.1.107
   2 S-Adenosyl-L-methionine + 2 H+ + Uroporphyrin III <=> 2 S-Adenosyl-homocysteine + Sirohydrochlorin  (cytosol)

7. S-adenosyl-L-methionine:cobalt-factor-II C20-methyltransferase (rxn04046), EC 2.1.1.151
   S-Adenosyl-L-methionine + Cobalt-precorrin 2 <=> S-Adenosyl-homocysteine + H+ + Cobalt-precorrin 3  (cytosol)

8. precorrin-6Y C5,15-methyltransferase (decarboxylating) (rxn04051), EC 2.1.1.132
   2 S-Adenosyl-L-methionine + Cobalt-precorrin 6B <=> CO2 + 2 S-Adenosyl-homocysteine + H+ + Cobalt-precorrin 8  (cytosol)

9. uroporphyrinogen methyltransferase (rxn09557), EC 2.1.1.107
   2 S-Adenosyl-L-methionine + UroporphyrinogenIII <=> 2 S-Adenosyl-homocysteine + 4 H+ + Sirohydrochlorin  (cytosol)

10. sirohydrochlorin ferrochelatase (rxn12221)
   Fe2+ + Sirohydrochlorin <=> 2 H+ + Siroheme  (cytosol)

11. Biomass_Bacteria
   54.613 H2O + 59.98 ATP + 0.001787 NAD + 4.5e-05 NADH + 0.000335 NADPH + 0.000112 NADP + 0.000168 CoA + 0.01128 NH3 + 0.000223 FAD + 0.000223 Pyridoxal phosphate + 0.000223 S-Adenosyl-L-methionine + 0.000279 Acetyl-CoA + 0.2557 L-Glutamate + 0.000223 Heme + 0.003008 Mn2+ + 0.5953 Glycine + 0.003008 Zn2+ + 0.4991 L-Alanine + 0.2091 GTP + 0.3334 L-Lysine + 0.2342 L-Aspartate + 0.000223 GSH + 0.00376 Sulfate + 0.2874 L-Arginine + 0.1298 CTP + 0.2557 L-Glutamine + 0.2097 L-Serine + 0.000223 TPP + 0.003008 Cu2+ + 0.1493 L-Methionine + 0.1401 UTP + 0.004512 Ca2+ + 0.05523 L-Tryptophan + 0.18 L-Phenylalanine + 0.134 L-Tyrosine + 3.1e-05 Malonyl-CoA + 9.8e-05 Succinyl-CoA + 0.08899 L-Cysteine + 0.000223 Tetrahydrofolate + 0.004512 Cl- + 0.4378 L-Leucine + 0.02481 dATP + 0.03327 Putrescine + 0.0921 L-Histidine + 0.000223 5-10-Methylenetetrahydrofolate + 0.2148 L-Proline + 0.2342 L-Asparagine + 0.003008 Co2+ + 0.4119 L-Valine + 0.2465 L-Threonine + 0.000223 10-Formyltetrahydrofolate + 0.000223 Chorismate + 0.000223 Riboflavin + 0.02561 dGTP + 0.007519 Mg + 0.006744 Spermidine + 0.2823 L-Isoleucine + 0.000223 5-Methyltetrahydrofolate + 0.02561 dCTP + 0.02481 TTP + 0.000223 Siroheme + 5.5e-05 Bactoprenyl diphosphate + 0.006767 Fe2+ + 0.006767 fe3 + 0.001345 two linked disacharide tripeptide murein units (uncrosslinked, middle of chain) + 0.000605 two disacharide linked murein units, tripeptide crosslinked tetrapeptide (A2pm->D-ala) (middle of chain) + 0.005381 two linked disacharide tetrapeptide murein units (uncrosslinked, middle of chain) + 0.005448 two disacharide linked murein units, tetrapeptide corsslinked tetrapeptide (A2pm->D-ala) (middle of chain) + 0.000673 three disacharide linked murein units (tetrapeptide crosslinked tetrapeptide (A2pm->D-ala) & tetrapeptide corsslinked tetrapeptide (A2pm->D-ala)) (middle of chain) => 59.81 ADP + 58.8062 Phosphate + 0.7498 PPi + 59.81 H+ + Biomass  (cytosol)

12. Acetamide amidohydrolase (rxn00231), EC 3.5.1.4
   H2O + Acetamide => NH3 + Acetate  (cytosol)

13. O-Acetylhomoserine succinate-lyase (adding cysteine) (rxn03382), EC 2.5.1.48
   Selenocysteine + O-Acetylhomoserine <=> Acetate + H+ + Selenocystathionine  (cytosol)

14. Selenocystathionine Lysteine-lyase (deaminating) (rxn03374), EC 4.4.1.1
   H2O + Selenocystathionine <=> NH3 + 2-Oxobutyrate + Selenocysteine  (cytosol)

15. (S)-2-Aceto-2-hydroxybutanoate pyruvate-lyase (carboxylating) (rxn03194), EC 2.2.1.6
   2-Oxobutyrate + 2-Hydroxyethyl-ThPP => TPP + 2-Aceto-2-hydroxybutanoate  (cytosol)

16. 2-Acetolactate pyruvate-lyase (carboxylating) (rxn02185), EC 2.2.1.6
   TPP + ALCTT <=> Pyruvate + 2-Hydroxyethyl-ThPP  (cytosol)

17. Cystathionine L-homocysteine-lyase (deaminating) (rxn00950), EC 4.4.1.8
   H2O + Cystathionine <=> NH3 + Pyruvate + Homocysteine  (cytosol)

18. rxn05938, EC 1.2.7.1
   CoA + Pyruvate + Oxidizedferredoxin => CO2 + Acetyl-CoA + H+ + Reducedferredoxin  (cytosol)

19. Spermidine acetyltransferase (N8) (rxn09265), EC 2.3.1.57
   Acetyl-CoA + Spermidine => CoA + H+ + N8-Acetylspermidine  (cytosol)

20. Spermidine acetyltransferase (spermine) (rxn09949), EC 2.3.1.57
   2 Acetyl-CoA + Spermine => 2 CoA + 2 H+ + N1,N12-Diacetylspermine  (cytosol)

21. Acetyl-CoA:histone acetyltransferase (rxn11984), EC 2.3.1.48
   Acetyl-CoA + Histone-L-lysine => CoA + Acetylhistone  (cytosol)

22. L-Glutamate:ferredoxin oxidoreductase (transaminating) (rxn05760), EC 1.4.7.1
   2 L-Glutamate + Oxidizedferredoxin <=> 2-Oxoglutarate + L-Glutamine + 2 H+ + Reducedferredoxin  (cytosol)

23. 4-Hydroxy-L-glutamate:2-oxoglutarate aminotransferase (rxn02339), EC 2.6.1.23, 2.6.1.1
   2-Oxoglutarate + 4-Hydroxy-L-glutamate <=> L-Glutamate + 4-Hydroxy-2-oxoglutarate  (cytosol)

24. 10-Formyltetrahydrofolate:L-glutamate ligase (ADP-forming) (rxn01210), EC 6.3.2.12, 6.3.2.17
   ATP + L-Glutamate + 10-Formyltetrahydrofolate => ADP + Phosphate + H+ + 10-Formyl-THF-L-glutamate  (cytosol)

25. 10-Formyltetrahydrofolyl L-glutamate:L-glutamate gamma-ligase (rxn06882), EC 6.3.2.17
   ATP + L-Glutamate + 10-Formyl-THF-L-glutamate => ADP + Phosphate + H+ + 10-Formyl-THF-polyglutamate  (cytosol)

26. Aromatic-amino-acid:2-oxoglutarate aminotransferase (rxn02236), EC 2.6.1.57
   L-Glutamate + Aromatic oxo acid => 2-Oxoglutarate + 3 H+ + Aromatic amino acid  (cytosol)

27. 2-oxoglutarate synthase (rev) (rxn05939), EC 1.2.7.3
   CO2 + H+ + Succinyl-CoA + Reducedferredoxin <=> CoA + 2-Oxoglutarate + Oxidizedferredoxin  (cytosol)

28. D-Lysine:2-oxoglutarate aminotransferase (rxn11943), EC 2.6.1.21
   2-Oxoglutarate + D-Lysine <=> L-Glutamate + 2-Oxo-6-aminocaproate  (cytosol)

29. (5-Glutamyl)-peptide:amino-acid 5-glutamyltransferase (rxn02792), EC 2.3.2.2
   L-Glutamate + H+ + L-3-Cyanoalanine => H2O + CO2 + gamma-Glutamyl-3-aminopropiononitrile  (cytosol)

30. (5-Glutamyl)-peptide:amino-acid 5-glutamyltransferase (rxn06528), EC 2.3.2.2
   H2O + R-S-Glutathione <=> L-Glutamate + R-S-Alanylglycine  (cytosol)

31. 2-oxobutanoate:ferredoxin 2-oxidoreductase (CoA-propionylating) (rxn05940), EC 1.2.7.1, 1.2.7.2
   CoA + 2-Oxobutyrate + Oxidizedferredoxin <=> CO2 + H+ + Propionyl-CoA + Reducedferredoxin  (cytosol)

32. Phosphoenolpyruvate:protein-L-histidine N-pros-phosphotransferase (rxn06200), EC 2.7.3.9
   Pyruvate + H+ + Protein N-pros-phosphohistidine => Phosphoenolpyruvate + Protein histidine  (cytosol)

33. CTP:pyruvate O2-phosphotransferase (rxn00411), EC 2.7.1.40
   Phosphoenolpyruvate + CDP => Pyruvate + CTP  (cytosol)

34. PDH2 (rxn10951), EC 1.2.7.1
   CoA + Pyruvate + FMN + H+ => CO2 + Acetyl-CoA + FMNH2  (cytosol)

35. TMDSf (rxn11007), EC 2.1.1.45
   5-10-Methylenetetrahydrofolate + dUMP + FMNH2 <=> FMN + Tetrahydrofolate + dTMP  (cytosol)

36. 5,6,7,8-Tetrahydrofolate:NAD+ oxidoreductase (rxn00685), EC 1.5.1.3
   NAD + Tetrahydrofolate => NADH + 3 H+ + Folate  (cytosol)

37. 5,6,7,8-Tetrahydrofolate:NADP+ oxidoreductase (rxn00687), EC 1.5.1.3
   NADP + Tetrahydrofolate => NADPH + 3 H+ + Folate  (cytosol)

38. rxn90004, EC 2.7.1.40
   Pyruvate + dCTP <=> Phosphoenolpyruvate + dCDP  (cytosol)

39. UTP:pyruvate O2-phosphotransferase (rxn00460), EC 2.7.1.40
   UDP + Phosphoenolpyruvate => Pyruvate + UTP  (cytosol)

40. rxn90005, EC 2.7.1.40
   Pyruvate + TTP <=> Phosphoenolpyruvate + dTDP  (cytosol)

41. ITP:pyruvate O2-phosphotransferase (rxn00517), EC 2.7.1.40
   Phosphoenolpyruvate + IDP => Pyruvate + ITP  (cytosol)

42. ITP:D-fructose-6-phosphate 1-phosphotransferase (rxn00557), EC 2.7.1.11
   ITP + D-fructose-6-phosphate => IDP + D-fructose-1,6-bisphosphate  (cytosol)

43. ITP:Sedoheptulose 7-phosphate 1-phosphotransferase (rxn01348), EC 2.7.1.11
   ITP + Sedoheptulose7-phosphate => IDP + Sedoheptulose 1,7-bisphosphate  (cytosol)

44. UTP:D-fructose-6-phosphate 1-phosphotransferase (rxn00556), EC 2.7.1.11
   UTP + D-fructose-6-phosphate => UDP + D-fructose-1,6-bisphosphate  (cytosol)

45. UTP:Sedoheptulose 7-phosphate 1-phosphotransferase (rxn01347), EC 2.7.1.11
   UTP + Sedoheptulose7-phosphate => UDP + Sedoheptulose 1,7-bisphosphate  (cytosol)

46. UDP-N-acetylglucosamine diphosphorylase (rxn09486), EC 2.7.7.23
   UTP + N-Acetyl-D-glucosamine1-phosphate <=> PPi + UDP-N-acetyl-D-galactosamine  (cytosol)

47. UDP-N-acetyl-D-galactosamine pyrophosphohydrolase (periplasm) (rxn09340), EC 3.6.1.45
   H2O + UDP-N-acetyl-D-galactosamine => UMP + N-Acetyl-D-galactosamine 1-phosphate  (cytosol)

48. UDPMurAc(oyl-L-Ala-D-gamma-Glu-L-Lys-D-Ala-D-Ala):undecaprenyl- (rxn03902), EC 2.7.8.13
   Undecaprenylphosphate + UDP-N-acetylmuramoyl-L-alanyl-D-glutamyl-L-lysyl-D-alanyl-D-alanine <=> UMP + N-acetylmuramoyl-L-alanyl-D-glutamyl-L-lysyl-D-alanyl-D-alanine-diphosphoundecaprenol  (cytosol)

49. UDP-N-acetylglucosamine-N-acetylmuramyl-(pentapeptide)pyrophosphoryl-undecaprenol N-acetylglucosamine transferase (rxn03405), EC 2.4.1.227
   UDP-N-acetylglucosamine + N-acetylmuramoyl-L-alanyl-D-glutamyl-L-lysyl-D-alanyl-D-alanine-diphosphoundecaprenol <=> UDP + Undecaprenyl-diphospho-N-acetylmuramoyl-(N-acetylglucosamine)-L-alanyl-D-glutamyl-L-lysyl-D-alanyl-D-alanine  (cytosol)

50. Undecaprenyl-diphospho-N-acetylmuramoyl-(N-acetylglucosamine)- (rxn03406), EC 6.3.1.2
   ATP + NH3 + Undecaprenyl-diphospho-N-acetylmuramoyl-(N-acetylglucosamine)-L-alanyl-D-glutamyl-L-lysyl-D-alanyl-D-alanine => ADP + Phosphate + H+ + Undecaprenyl-diphospho-N-acetylmuramoyl-(N-acetylglucosamine)-L-alanyl-D-glutaminyl-L-lysyl-D-alanyl-D-alanine  (cytosol)

51. CTP:D-fructose-6-phosphate 1-phosphotransferase (rxn00554), EC 2.7.1.11
   CTP + D-fructose-6-phosphate => CDP + D-fructose-1,6-bisphosphate  (cytosol)

52. CTP:Sedoheptulose 7-phosphate 1-phosphotransferase (rxn01346), EC 2.7.1.11
   CTP + Sedoheptulose7-phosphate => CDP + Sedoheptulose 1,7-bisphosphate  (cytosol)

53. CTP:N-acylneuraminate cytidylyltransferase (rxn01892), EC 2.7.7.43
   CTP + N-Acylneuraminate => PPi + CMP-N-acylneuraminate  (cytosol)

54. CDP-diacylglycerol synthetase (n-C12:0) (rxn08306), EC 2.7.7.41
   CTP + 1,2-didodecanoyl-sn-glycerol 3-phosphate <=> PPi + CDP-1,2-didodecanoylglycerol  (cytosol)

55. Phosphatidylserine syntase (n-C12:0) (rxn09205), EC 2.7.8.8
   L-Serine + CDP-1,2-didodecanoylglycerol => CMP + H+ + phosphatidylserine didodecanoyl  (cytosol)

56. Phosphatidylserine decarboxylase (n-C12:0) (rxn09197), EC 4.1.1.65
   2 H+ + phosphatidylserine didodecanoyl <=> CO2 + phosphatidylethanolamine didodecanoyl  (cytosol)

57. CDP-diacylglycerol synthetase (n-C14:0) (rxn08307), EC 2.7.7.41
   CTP + 1,2-ditetradecanoyl-sn-glycerol 3-phosphate <=> PPi + CDP-1,2-ditetradecanoylglycerol  (cytosol)

58. Phosphatidylserine syntase (n-C14:0) (rxn09206), EC 2.7.8.8
   L-Serine + CDP-1,2-ditetradecanoylglycerol => CMP + H+ + phosphatidylserine ditetradecanoyl  (cytosol)

59. Phosphatidylserine decarboxylase (n-C14:0) (rxn09198), EC 4.1.1.65
   2 H+ + phosphatidylserine ditetradecanoyl <=> CO2 + phosphatidylethanolamine ditetradecanoyl  (cytosol)

60. CDP-diacylglycerol synthetase (n-C14:1) (rxn08308), EC 2.7.7.41
   CTP + 1,2-ditetradec-7-enoyl-sn-glycerol 3-phosphate <=> PPi + CDP-1,2-ditetradec-7-enoylglycerol  (cytosol)

61. Phosphatidylserine syntase (n-C14:1) (rxn09207), EC 2.7.8.8
   L-Serine + CDP-1,2-ditetradec-7-enoylglycerol => CMP + H+ + phosphatidylserine ditetradec-7-enoyl  (cytosol)

62. Phosphatidylserine decarboxylase (n-C14:1) (rxn09199), EC 4.1.1.65
   2 H+ + phosphatidylserine ditetradec-7-enoyl <=> CO2 + phosphatidylethanolamine ditetradec-7-enoyl  (cytosol)

63. CDP-diacylglycerol synthetase (n-C16:0) (rxn08309), EC 2.7.7.41
   CTP + 1,2-dihexadecanoyl-sn-glycerol 3-phosphate <=> PPi + CDP-1,2-dihexadecanoylglycerol  (cytosol)

64. Phosphatidylserine syntase (n-C16:0) (rxn09208), EC 2.7.8.8
   L-Serine + CDP-1,2-dihexadecanoylglycerol => CMP + H+ + phosphatidylserine dihexadecanoyl  (cytosol)

65. Phosphatidylserine decarboxylase (n-C16:0) (rxn09200), EC 4.1.1.65
   2 H+ + phosphatidylserine dihexadecanoyl <=> CO2 + phosphatidylethanolamine dihexadecanoyl  (cytosol)

66. CDP-diacylglycerol synthetase (n-C16:1) (rxn08310), EC 2.7.7.41
   CTP + 1,2-dihexadec-9-enoyl-sn-glycerol 3-phosphate <=> PPi + CDP-1,2-dihexadec-9-enoylglycerol  (cytosol)

67. Phosphatidylserine syntase (n-C16:1) (rxn09209), EC 2.7.8.8
   L-Serine + CDP-1,2-dihexadec-9-enoylglycerol => CMP + H+ + phosphatidylserine dihexadec-9-enoyl  (cytosol)

68. Phosphatidylserine decarboxylase (n-C16:1) (rxn09201), EC 4.1.1.65
   2 H+ + phosphatidylserine dihexadec-9-enoyl <=> CO2 + phosphatidylethanolamine dihexadec-9enoyl  (cytosol)

69. CDP-diacylglycerol synthetase (n-C18:0) (rxn08311), EC 2.7.7.41
   CTP + 1,2-dioctadecanoyl-sn-glycerol 3-phosphate <=> PPi + CDP-1,2-dioctadecanoylglycerol  (cytosol)

70. Phosphatidylserine syntase (n-C18:0) (rxn09210), EC 2.7.8.8
   L-Serine + CDP-1,2-dioctadecanoylglycerol => CMP + H+ + phosphatidylserine dioctadecanoyl  (cytosol)

71. Phosphatidylserine decarboxylase (n-C18:0) (rxn09202), EC 4.1.1.65
   2 H+ + phosphatidylserine dioctadecanoyl <=> CO2 + phosphatidylethanolamine dioctadecanoyl  (cytosol)

72. CDP-diacylglycerol synthetase (n-C18:1) (rxn08312), EC 2.7.7.41
   CTP + 1,2-dioctadec-11-enoyl-sn-glycerol 3-phosphate <=> PPi + CDP-1,2-dioctadec-11-enoylglycerol  (cytosol)

73. Phosphatidylserine syntase (n-C18:1) (rxn09211), EC 2.7.8.8
   L-Serine + CDP-1,2-dioctadec-11-enoylglycerol => CMP + H+ + phosphatidylserine dioctadec-11-enoyl  (cytosol)

74. Phosphatidylserine decarboxylase (n-C18:1) (rxn09203), EC 4.1.1.65
   2 H+ + phosphatidylserine dioctadec-11-enoyl <=> CO2 + phosphatidylethanolamine dioctadec-11-enoyl  (cytosol)

75. ribonucleoside-triphosphate reductase (CTP) (flavodoxin) (rxn09237)
   CTP + flavodoxin (reduced) <=> H2O + dCTP + flavodoxin (oxidized)  (cytosol)

76. flavodoxin reductase (NADPH) (rxn08519), EC 1.18.1.2
   NADPH + H+ + flavodoxin (oxidized) <=> NADP + flavodoxin (reduced)  (cytosol)

77. ribonucleoside-triphosphate reductase (ATP) (flavodoxin) (rxn09235)
   ATP + flavodoxin (reduced) <=> H2O + dATP + flavodoxin (oxidized)  (cytosol)

78. rxn90003, EC 2.7.2.3
   H+ + dATP + 3-Phosphoglycerate <=> dADP + 1,3-Bisphospho-D-glycerate  (cytosol)

79. rxn90002, EC 2.7.2.3
   H+ + 3-Phosphoglycerate + dGTP <=> 1,3-Bisphospho-D-glycerate + dGDP  (cytosol)

80. mevalonate kinase (ctp) (rxn09616), EC 2.7.1.36
   CTP + Mevalonic acid => CDP + 5-phosphomevalonate  (cytosol)

81. phosphopantothenate-cysteine ligase (rxn10003), EC 6.3.2.5
   CTP + L-Cysteine + 4-phosphopantothenate => Phosphate + H+ + CDP + (R)-4'-Phosphopantothenoyl-L-cysteine  (cytosol)

82. isoheptadecanoyl-phosphatidate cytidylyltransferase (rxn10220), EC 2.7.7.41
   CTP + 1,2-diisoheptadecanoyl-sn-glycerol 3-phosphate <=> PPi + CDP-1,2-diisoheptadecanoylglycerol  (cytosol)

83. isoheptadecanoyl-CDPdiacylglycerol-serine O-phosphatidyltransferase (rxn10226), EC 2.7.8.8
   L-Serine + CDP-1,2-diisoheptadecanoylglycerol => CMP + H+ + Diisoheptadecanoylphosphatidylserine  (cytosol)

84. anteisoheptadecanoyl-phosphatidate cytidylyltransferase (rxn10221), EC 2.7.7.41
   CTP + 1,2-dianteisoheptadecanoyl-sn-glycerol 3-phosphate <=> PPi + CDP-1,2-dianteisoheptadecanoylglycerol  (cytosol)

85. anteisoheptadecanoyl-CDPdiacylglycerol-serine O-phosphatidyltransferase (rxn10227), EC 2.7.8.8
   L-Serine + CDP-1,2-dianteisoheptadecanoylglycerol => CMP + H+ + Dianteisoheptadecanoylphosphatidylserine  (cytosol)

86. isotetradecanoyl-phosphatidate cytidylyltransferase (rxn10222), EC 2.7.7.41
   CTP + 1,2-diisotetradecanoyl-sn-glycerol 3-phosphate <=> PPi + CDP-1,2-diisotetradecanoylglycerol  (cytosol)

87. isotetradecanoyl-CDPdiacylglycerol-serine O-phosphatidyltransferase (rxn10228), EC 2.7.8.8
   L-Serine + CDP-1,2-diisotetradecanoylglycerol => CMP + H+ + Diisotetradecanoylphosphatidylserine  (cytosol)

88. isopentadecanoyl-phosphatidate cytidylyltransferase (rxn10223), EC 2.7.7.41
   CTP + 1,2-diisopentadecanoyl-sn-glycerol 3-phosphate <=> PPi + CDP-1,2-diisopentadecanoylglycerol  (cytosol)

89. isopentadecanoyl-CDPdiacylglycerol-serine O-phosphatidyltransferase (rxn10229), EC 2.7.8.8
   L-Serine + CDP-1,2-diisopentadecanoylglycerol => CMP + H+ + Diisopentadecanoylphosphatidylserine  (cytosol)

90. anteisopentadecanoyl-phosphatidate cytidylyltransferase (rxn10224), EC 2.7.7.41
   CTP + 1,2-dianteisopentadecanoyl-sn-glycerol 3-phosphate <=> PPi + CDP-1,2-dianteisopentadecanoylglycerol  (cytosol)

91. anteisopentadecanoyl-CDPdiacylglycerol-serine O-phosphatidyltransferase (rxn10230), EC 2.7.8.8
   L-Serine + CDP-1,2-dianteisopentadecanoylglycerol => CMP + H+ + Dianteisopentadecanoylphosphatidylserine  (cytosol)

92. isohexadecanoyl-phosphatidate cytidylyltransferase (rxn10225), EC 2.7.7.41
   CTP + 1,2-diisohexadecanoyl-sn-glycerol 3-phosphate <=> PPi + CDP-1,2-diisohexadecanoylglycerol  (cytosol)

93. isohexadecanoyl-CDPdiacylglycerol-serine O-phosphatidyltransferase (rxn10231), EC 2.7.8.8
   L-Serine + CDP-1,2-diisohexadecanoylglycerol => CMP + H+ + Diisohexadecanoylphosphatidylserine  (cytosol)

94. D-xylulose-5-phosphate:thiamin diphosphate (rxn04676), EC 2.2.1.1, 2.2.1.3
   TPP + D-Xylulose5-phosphate <=> Glyceraldehyde3-phosphate + 2-(1,2-Dihydroxyethyl)-TPP  (cytosol)

95. D-Sedoheptulose-7-phosphate:thiamin diphosphate (rxn04678), EC 2.2.1.1
   TPP + Sedoheptulose7-phosphate <=> ribose-5-phosphate + 2-(1,2-Dihydroxyethyl)-TPP  (cytosol)

96. Acetyl-CoA:glycine C-acetyltransferase (rxn00273), EC 2.3.1.29
   CoA + 2-Amino-acetoacetate => Acetyl-CoA + Glycine  (cytosol)

97. thiazole phosphate synthesis (xylulose 5-phosphate), yeast-specific (rxn09631)
   Glycine + H+ + L-Cysteine + D-Xylulose5-phosphate + O-Acetyl-L-homoserine => 3 H2O + CO2 + NH3 + Pyruvate + Acetate + GABA + 4-Methyl-5--2-phosphoethyl-thiazole  (cytosol)

98. ATP:D-fructose 6-phosphotransferase (rxn00547), EC 2.7.1.1, 2.7.1.4
   ATP + D-Fructose => ADP + D-fructose-6-phosphate  (cytosol)

99. D-Glucose-6-phosphate ketol-isomerase (rxn00558), EC 5.3.1.9
   D-glucose-6-phosphate <=> D-fructose-6-phosphate  (cytosol)

100. Glycerone phosphate phosphohydrolase (alkaline optimum) (rxn00743), EC 3.1.3.1
   H2O + Glycerone-phosphate => Phosphate + H+ + Glycerone  (cytosol)

101. Dethiobiotin:sulfur sulfurtransferase (rxn00796), EC 2.8.1.6
   2 S + Dethiobiotin => BIOT + H2S  (cytosol)

102. Biotin:apo-[acetyl-CoA:carbondioxide ligase (ADP-forming)] ligase (rxn06726), EC 6.3.4.15
   ATP + H+ + BIOT + Apo-[acetyl-CoA carboxylase] => PPi + AMP + Holo-[acetyl-CoA carboxylase]  (cytosol)

103. 5-Methyltetrahyfrofolate:(acceptor) oxidoreductase (rxn00909), EC 1.5.1.20, 1.7.99.5
   5-10-Methylenetetrahydrofolate + FADH2 <=> FAD + 5-Methyltetrahydrofolate  (cytosol)

104. Phenol sulfate sulfohydrolase (rxn00925), EC 3.1.6.1
   H2O + Arylsulfate => Sulfate + H+ + Phenol  (cytosol)

105. S-(5-deoxy-D-ribos-5-yl)-L-homocysteine homocysteine-lyase (rxn00955), EC 4.4.1.21
   H2O + S-Ribosylhomocysteine => D-Ribose + Homocysteine  (cytosol)

106. Lactose 6-phosphate galactohydrolase (rxn01228), EC 3.2.1.23
   H2O + Lactose-6-phosphate => Phosphate + H+ + LACT  (cytosol)

107. Lactose galactohydrolase (rxn00816), EC 3.2.1.108, 3.2.1.23
   H2O + LACT => D-Glucose + Galactose  (cytosol)

108. Amylomaltase (maltohexaose) (rxn08129), EC 2.4.1.25
   Maltose + Maltohexaose <=> D-Glucose + Maltoheptaose  (cytosol)

109. Glucokinase (rxn09502), EC 2.7.1.2
   ATP + D-Glucose => ADP + beta-D-Glucose 6-phosphate  (cytosol)

110. beta-glucosidase (methyl-alpha-D-glucoside) (rxn09978), EC 3.2.1.21
   H2O + alpha-Methyl-D-glucoside <=> D-Glucose + Methanol  (cytosol)

111. beta-glucosidase (rxn09979), EC 3.2.1.21
   H2O + beta-Methylglucoside <=> D-Glucose + Methanol  (cytosol)

112. Protein-L-glutamate-O4-methyl-ester acylhydrolase (rxn06196), EC 3.1.1.61
   H2O + Protein glutamate methyl ester <=> H+ + Methanol + Protein glutamate  (cytosol)

113. S-Adenosyl-L-methionine:protein-L-glutamate O-methyltransferase (rxn06195), EC 2.1.1.80
   S-Adenosyl-L-methionine + Protein glutamate => S-Adenosyl-homocysteine + Protein glutamate methyl ester  (cytosol)

114. Dihydrolipoamide:NAD+ oxidoreductase (rxn01241), EC 1.8.1.4
   NAD + Dihydrolipoamide <=> NADH + H+ + Lipoamide  (cytosol)

115. Pyridoxal:oxygen 4-oxidoreductase (rxn01250), EC 1.2.3.1, 1.2.3.8
   H2O + O2 + Pyridoxal => 2 H+ + O2- + 4-Pyridoxate  (cytosol)

116. rubredoxin:superoxide oxidoreductase (rxn06958), EC 1.15.1.2
   2 H+ + O2- + Reduced rubredoxin <=> H2O2 + Oxidized rubredoxin  (cytosol)

117. Pyrimidine-5'-nucleotide phosphoribo(deoxyribo)hydrolase (rxn01562), EC 3.2.2.10
   H2O + Pyrimidine 5'-nucleotide => 3 H+ + ribose-5-phosphate + Pyrimidine  (cytosol)

118. Pyrimidine-nucleoside:orthophosphate alpha-D-ribosyltransferase (rxn01650), EC 2.4.2.2
   Phosphate + N-D-Ribosylpyrimidine <=> Pyrimidine + Ribose 1-phosphate  (cytosol)

119. Purine nucleoside:orthophosphate ribosyltransferase (rxn01684), EC 2.4.2.1
   Phosphate + H+ + Nebularine <=> Purine + Ribose 1-phosphate  (cytosol)

120. Allantoin amidohydrolase (rxn01748), EC 3.5.2.5
   H2O + Allantoin => H+ + Allantoate  (cytosol)

121. allantoate amidohydrolase (rxn08114), EC 3.5.3.9
   2 H2O + 2 H+ + Allantoate => CO2 + 2 NH3 + Ureidoglycolate  (cytosol)

122. 2-Propyn-1-al:NAD+ oxidoreductase (rxn02106), EC 1.2.1.3
   H2O + NAD + 2-Propyn-1-al => NADH + 2 H+ + Propynoate  (cytosol)

123. dTDPglucose 4-epimerase (rxn02138), EC 5.1.3.2
   dTDPglucose <=> dTDP-galactose  (cytosol)

124. 2-Acetolactate methylmutase (rxn02187), EC 5.4.99.3, 1.1.1.86
   2-Oxo-3-hydroxyisovalerate => ALCTT  (cytosol)

125. 3'-Ribonucleotide phosphohydrolase (rxn02195), EC 3.1.3.6
   H2O + 3'-Ribonucleotide => Phosphate + H+ + Ribonucleoside  (cytosol)

126. Nucleoside-2',3'-cyclic-phosphate 3'-nucleotidohydrolase (rxn02454), EC 3.1.4.16
   H2O + 2',3'-Cyclic nucleotide => Nucleoside 3'-phosphate  (cytosol)

127. Galactosylglycerol galactohydrolase (rxn02581), EC 3.2.1.23
   H2O + Galactosylglycerol => Glycerol + Galactose  (cytosol)

128. (S,S)-Butane-2,3-diol:NAD+ oxidoreductase (rxn02632), EC 1.1.1.76
   NAD + (S,S)-2,3-Butanediol <=> NADH + H+ + (S)-Acetoin  (cytosol)

129. (S)-Methylmalonate semialdehyde:oxygen oxidoreductase (rxn02730), EC 1.2.3.1
   H2O + O2 + 3-Oxo-2-methylpropanoate => 2 H+ + O2- + Methylmalonate  (cytosol)

130. N-Acetylmuramoyl-Ala amidohydrolase (rxn02875), EC 3.5.1.28
   H2O + N-Acetylmuramoyl-Ala <=> L-Alanine + N-Acetyl-D-muramoate  (cytosol)

131. g-glutamyltransferase (rxn09521), EC 2.3.2.2
   L-Alanine + GSH <=> Cys-Gly + 5-L-Glutamyl-L-alanine  (cytosol)

132. N-Acetylmuramoyl-Ala amidohydrolase (rxn14346), EC 3.5.1.28
   H2O + N-Acetylmuramoyl-Ala <=> L-Alanine + N-Acetylmuramate  (cytosol)

133. O-Succinylbenzoyl-CoA 1,4-dihydroxy-2-naphthoate-lyase (rxn02898), EC 4.1.3.36
   Succinylbenzoyl-CoA => CoA + 1-4-Dihydroxy-2-naphthoate  (cytosol)

134. Trihexosylceramide N-acetylhexosaminohydrolase (rxn02922), EC 3.2.1.52
   H2O + Globoside => N-Acetyl-D-chondrosamine + Trihexosylceramide  (cytosol)

135. 3-Phospho-D-erythronate hydro-lyase (rxn02936), EC 4.2.1.11
   3-Phospho-D-erythronate <=> H2O + Phosphoenol-4-deoxy-3-tetrulosonate  (cytosol)

136. (S)-4-Amino-5-oxopentanoate:NADP+ 5-oxidoreductase (rxn02990), EC 1.2.1.41
   NADP + Phosphate + L-Glutamate1-semialdehyde <=> NADPH + L-Glutamyl 1-phosphate  (cytosol)

137. Glycoprotein-N-acetyl-D-glucosaminyl-phospho-D-mannose (rxn03036), EC 3.1.4.45
   H2O + Glycoprotein N-acetyl-D-glucosaminyl-phospho-D-mannose => N-Acetyl-D-glucosamine + Glycoprotein phospho-D-mannose  (cytosol)

138. UDPgalactose:beta-D-galactosyl-1,4-N-acetyl-D-glucosamine (rxn03123), EC 2.4.1.87
   UDP-galactose + N-Acetyllactosamine <=> UDP + alpha-D-Galactosyl-1,3-beta-D-galactosyl-1,4-N-acetyl-D-glucosamine  (cytosol)

139. UDPgalactose:beta-D-galactosyl-beta-1,4-N-acetyl-D-glucosaminyl- (rxn03158), EC 2.4.1.87
   UDP-galactose + beta-D-Galactosyl-beta-1,4-N-acetyl-D-glucosaminylglycopeptide <=> UDP + alpha-D-Galactosyl-1,3-D-galactosylbeta-1,4-N-acetyglucosaminyl- glycopeptide  (cytosol)

140. ATP:L-methione S-adenosyltransferase (rxn03264), EC 2.5.1.6
   H2O + ATP + Selenomethionine <=> Phosphate + PPi + Se-Adenosylselenomethionine  (cytosol)

141. rxn03282, EC 1.1.1.1
   NAD + 5beta-Cholestane-3alpha,7alpha,26-triol <=> NADH + H+ + 3alpha,7alpha-Dihydroxy-5beta-cholestan-26-al  (cytosol)

142. 3alpha,7alpha-Dihydroxy-5beta-cholestan-26-al:NAD+ oxidoreductase (rxn03106), EC 1.2.1.3
   H2O + NAD + 3alpha,7alpha-Dihydroxy-5beta-cholestan-26-al => NADH + 2 H+ + 3alpha,7alpha-Dihydroxy-5beta-cholestanate  (cytosol)

143. 5-Hydroxyindoleacetaldehyde:oxygen oxidoreductase (rxn03355), EC 1.2.3.1
   H2O + 5-Hydroxyindoleacetaldehyde => 3 H+ + 5-Hydroxyindoleacetate  (cytosol)

144. Se-Adenosylselenohomocysteine hydrolase (rxn03378), EC 3.3.1.1
   H2O + Se-Adenosylselenohomocysteine <=> Adenosine + Selenohomocysteine  (cytosol)

145. Undecaprenyl-diphospho-N-acetylmuramoyl-(N-acetylglucosamine)- (rxn03409), EC 6.3.1.2
   ATP + NH3 + Undecaprenyl-diphospho-N-acetylmuramoyl--N-acetylglucosamine-L-ala-D-glu-meso-2-6-diaminopimeloyl-D-ala-D-ala => ADP + Phosphate + H+ + Undecaprenyl-diphospho-N-acetylmuramoyl-(N-acetylglucosamine)-L-alanyl-D-glutaminyl-meso-2,6-diaminopimeloyl-D-alanyl-D-alanine  (cytosol)

146. Gal-beta1->3GalNAc-beta1->4Gal-beta1->4Glc-beta1->1'Cer (rxn03462), EC 3.2.1.23
   H2O + GA1 => Galactose + GA2  (cytosol)

147. beta-D-Galactosyl-1,4-beta-D-glucosylceramide (rxn02495), EC 3.2.1.52
   H2O + GA2 => N-Acetyl-D-chondrosamine + LacCer  (cytosol)

148. Mercaptoethanol:cyanide sulfurtransferase (rxn03524), EC 2.8.1.2
   HCN + Thioglycol <=> H+ + Ethanol + Thiocyanate  (cytosol)

149. rxn03548, EC 1.1.1.1
   trans-3-Chloro-2-propene-1-ol => 2 H+ + 3-Chloroallyl aldehyde  (cytosol)

150. ADPglucose:sn-glycerol-3-phosphate 2-beta-D-glucosyltransferase (rxn03553), EC 1.2.1.3
   H2O + 3-Chloroallyl aldehyde => 3 H+ + cis-3-Chloroacrylic acid  (cytosol)

151. rxn03549, EC 1.1.1.1
   cis-3-Chloro-2-propene-1-ol => 2 H+ + 3-Chloroallyl aldehyde  (cytosol)

152. trans-hexaprenyltranstransferase (rxn03891), EC 2.5.1.30
   Isopentenyldiphosphate + all-trans-Hexaprenyl diphosphate => PPi + all-trans-Heptaprenyl diphosphate  (cytosol)

153. L-serine:NADP+ 3-oxidoreductase (rxn04137), EC 1.1.1.276
   NADPH + H+ + 2-Aminomalonate semialdehyde => NADP + L-Serine  (cytosol)

154. Phosphatidylserine syntase (Ecoli) (rxn10111), EC 2.7.8.8
   L-Serine + CDP-diacylglycerol => CMP + phosphatidylserine (Ecoli)  (cytosol)

155. Phosphatidylserine decarboxylase (Ecoli) (rxn10110), EC 4.1.1.65
   H+ + phosphatidylserine (Ecoli) => CO2 + Phosphatidylethanolamine (Ecoli)  (cytosol)

156. di-trans,poly-cis-decaprenyl-diphosphate:isopentenyl-diphosphate (rxn05030), EC 2.5.1.31
   Isopentenyldiphosphate + all trans Decaprenyl diphosphate => PPi + Bactoprenyl diphosphate  (cytosol)

157. murein polymerizing transglycosylase 2 (three linked units) (rxn08958)
   Undecaprenyl-diphospho-N-acetylmuramoyl--N-acetylglucosamine-L-ala-D-glu-meso-2-6-diaminopimeloyl-D-ala-D-ala + two linked disacharide pentapeptide murein units (uncrosslinked, middle of chain) <=> Bactoprenyl diphosphate + three linked disacharide pentapeptide murein units (uncrosslinked, middle of chain)  (cytosol)

158. murein crosslinking transpeptidase 1A:(A2pm->D-ala) (periplasm) (rxn08889)
   three linked disacharide pentapeptide murein units (uncrosslinked, middle of chain) <=> 2 D-Alanine + three disacharide linked murein units (pentapeptide crosslinked tetrapeptide (A2pm->D-ala) tetrapeptide corsslinked tetrapeptide (A2pm->D-ala)) (middle of chain)  (cytosol)

159. murein D,D-carboxypeptidase (murein5px4p) (periplasm) (rxn08890), EC 3.4.16.4
   H2O + two disacharide linked murein units, pentapeptide crosslinked tetrapeptide (A2pm->D-ala) (middle of chain) <=> D-Alanine + two disacharide linked murein units, tetrapeptide corsslinked tetrapeptide (A2pm->D-ala) (middle of chain)  (cytosol)

160. murein D,D-carboxypeptidase (murein5px4px4p) (periplasm) (rxn08891), EC 3.4.16.4
   H2O + three disacharide linked murein units (pentapeptide crosslinked tetrapeptide (A2pm->D-ala) tetrapeptide corsslinked tetrapeptide (A2pm->D-ala)) (middle of chain) <=> D-Alanine + three disacharide linked murein units (tetrapeptide crosslinked tetrapeptide (A2pm->D-ala) & tetrapeptide corsslinked tetrapeptide (A2pm->D-ala)) (middle of chain)  (cytosol)

161. murein D,D-carboxypeptidase (murein5p5p) (periplasm) (rxn08892), EC 3.4.16.4
   H2O + two linked disacharide pentapeptide murein units (uncrosslinked, middle of chain) <=> D-Alanine + two linked disacharide pentapeptide and tetrapeptide murein units (uncrosslinked, middle of chain)  (cytosol)

162. murein D,D-carboxypeptidase (murein5p4p) (periplasm) (rxn08893), EC 3.4.16.4
   H2O + two linked disacharide pentapeptide and tetrapeptide murein units (uncrosslinked, middle of chain) <=> D-Alanine + two linked disacharide tetrapeptide murein units (uncrosslinked, middle of chain)  (cytosol)

163. murein D,D-carboxypeptidase (murein5p3p) (periplasm) (rxn08894), EC 3.4.16.4
   H2O + two linked disacharide pentapeptide and tripeptide murein units (uncrosslinked, middle of chain) <=> D-Alanine + two linked disacharide tetrapeptide and tripeptide murein units (uncrosslinked, middle of chain)  (cytosol)

164. murein L,D-carboxypeptidase (murein4p4p) (periplasm) (rxn08927), EC 3.4.17.13
   H2O + two linked disacharide tetrapeptide murein units (uncrosslinked, middle of chain) <=> D-Alanine + two linked disacharide tetrapeptide and tripeptide murein units (uncrosslinked, middle of chain)  (cytosol)

165. murein L,D-carboxypeptidase (murein4p3p) (periplasm) (rxn08929), EC 3.4.17.13
   H2O + two linked disacharide tetrapeptide and tripeptide murein units (uncrosslinked, middle of chain) <=> D-Alanine + two linked disacharide tripeptide murein units (uncrosslinked, middle of chain)  (cytosol)

166. murein D,D-endopeptidase (murein5px4p) (periplasm) (rxn08897)
   H2O + two disacharide linked murein units, pentapeptide crosslinked tetrapeptide (A2pm->D-ala) (middle of chain) <=> two linked disacharide pentapeptide and tetrapeptide murein units (uncrosslinked, middle of chain)  (cytosol)

167. 5'-ribonucleotide phosphohydrolase (rxn05050), EC 3.1.3.5
   H2O + 5'-Ribonucleotide => Phosphate + H+ + Ribonucleoside  (cytosol)

168. G3POA_BS (rxn05269), EC 2.3.1.15
   Glycerol-3-phosphate + 0.1 Palmitoyl-CoA + 0.03 strcoa + 0.03 Myristoyl-CoA + 0.07 fa11coa + 0.17 fa12coa + 0.01 fa1coa + 0.2 fa3coa + 0.34 fa4coa + 0.05 fa6coa <=> CoA + 0.01 1ag3p_BS  (cytosol)

169. glycerol-3-phosphate O-acyltransferase (rxn10410), EC 2.3.1.15
   Glycerol-3-phosphate + 0.1 Palmitoyl-CoA + 0.03 strcoa + 0.03 Myristoyl-CoA + 0.07 Iso-C17:0 CoA + 0.17 Anteiso-C17:0 CoA + 0.01 Iso-C14:0 CoA + 0.2 Iso-C15:0 CoA + 0.34 Anteiso-C15:0 CoA + 0.05 Iso-C16:0 CoA <=> CoA + 0.01 1ag3p_BS  (cytosol)